LPS core biosynthesis in Psychrobacter arcticus 273-4

Class: Bacterial outer membrane biogenesis. Proteins placed by automatic annotation (unreviewed entries).

Member: lipid IVA 3-deoxy-D-manno-octulosonic acid transferase (EC 2.4.99.12). Genes: kdtA (Psyc_1549, Q4FRG1)
  lipid IVA (E. coli) + CMP-3-deoxy-beta-D-manno-octulosonate = alpha-Kdo-(2->6)-lipid IVA (E. coli) + CMP + H(+) [RHEA:28066]
